Gut microbiome atlas model msp_0319: Fructose and mannose metabolism
Organism: unclassified Clostridiales 5 (metagenomic species pangenome msp_0319)
14 reactions.
The model file names no subsystems; reactions are grouped by the subsystem or pathway that their identifiers have in BiGG, VMH, KEGG or MetaCyc, so a group may be only a fragment of its pathway.

- NAD + Sorbitol ⇌ NADH + H+ + D-Fructose in the cytosol. D-Glucitol:NAD+ 2-oxidoreductase (EC 1.1.1.14, 1.1.1.15), no gene assigned.
- ATP + D-Mannose → ADP + D-mannose-6-phosphate in the cytosol. ATP:D-glucose 6-phosphotransferase (EC 2.7.1.1, 2.7.1.7), no gene assigned.
- D-mannose-6-phosphate ⇌ D-Mannose1-phosphate in the cytosol. D-Mannose 6-phosphate 1,6-phosphomutase (EC 5.4.2.8), no gene assigned.
- GTP + D-Mannose1-phosphate ⇌ PPi + GDP-mannose in the cytosol. GTP:alpha-D-mannose-1-phosphate guanylyltransferase (EC 2.7.7.13), no gene assigned.
- GDP-mannose → H2O + GDP-4-dehydro-D-rhamnose in the cytosol. GDPmannose 4,6-hydro-lyase (EC 4.2.1.47), no gene assigned.
- ATP + D-fructose-1-phosphate → ADP + D-fructose-1,6-bisphosphate in the cytosol. ATP:D-fructose-1-phosphate 6-phosphotransferase (EC 2.7.1.56), no gene assigned.
- L-Rhamnose ⇌ L-Rhamnulose in the cytosol. L-Rhamnose ketol-isomerase (EC 5.3.1.14), no gene assigned.
- ATP + L-Rhamnulose ⇌ ADP + L-Rhamnulose 1-phosphate in the cytosol. ATP:L-rhamnulose 1-phosphotransferase (EC 2.7.1.5), no gene assigned.
- L-Rhamnulose 1-phosphate ⇌ Glycerone-phosphate + L-Lactaldehyde in the cytosol. L-Rhamnulose-1-phosphate lactaldehyde-lyase (EC 4.1.2.19), no gene assigned.
- L-Fuculose1-phosphate ⇌ Glycerone-phosphate + L-Lactaldehyde in the cytosol. L-Fuculose-1-phosphate lactaldehyde-lyase (EC 4.1.2.17), no gene assigned.
- D-fructose-1-phosphate → Glycerone-phosphate + D-Glyceraldehyde in the cytosol. D-Fructose 1-phosphate D-glyceraldehyde-3-phosphate-lyase (EC 4.1.2.13), no gene assigned.
- L-Fucose ⇌ L-Fuculose in the cytosol. L-Fucose ketol-isomerase (EC 5.3.1.25), no gene assigned.
- ATP + L-Fuculose → ADP + L-Fuculose1-phosphate in the cytosol. ATP:L-fuculose 1-phosphotransferase (EC 2.7.1.51), no gene assigned.
- H+ + D-Mannose + Protein N-pros-phosphohistidine → D-mannose-6-phosphate + Protein histidine in the cytosol. Protein-N(pai)-phosphohistidine:sugar N(pai)-phosphotransferase (EC 2.7.1.69), no gene assigned.